XMP biosynthesis via de novo pathway in Neisseria meningitidis MC58

Class: Purine metabolism. Proteins placed by automatic annotation (unreviewed entries).

Sub-pathway: XMP from IMP
Step 1 of 1: IMP dehydrogenase (EC 1.1.1.205). Genes: guaB (NMB1201, Q9JZB5)
  IMP + NAD(+) + H2O = XMP + NADH + H(+) [RHEA:11708]
